A KEGG organism pathway
Organism: Granulosicoccus antarcticus (Prokaryotes > Bacteria > other Gammaproteobacteria > Granulosicoccus)
Derived from the reference map by orthology, which does not show that the pathway is active here.

Reaction sequence 1:
Step 1: GTP => 2,5-Diamino-6-(5-phospho-D-ribosylamino)pyrimidin-4(3H)-one. GTP + 4 H2O <=> Formate + 2,5-Diamino-6-(5-phospho-D-ribosylamino)pyrimidin-4(3H)-one + 2 Orthophosphate (R00425, EC 3.5.4.25). Catalysed by GTP cyclohydrolase II: ribA (IMCC3135_05425); 3,4-dihydroxy 2-butanone 4-phosphate synthase / GTP cyclohydrolase II: ribBA (IMCC3135_22980).
Step 2: 2,5-Diamino-6-(5-phospho-D-ribosylamino)pyrimidin-4(3H)-one => 5-Amino-6-(5'-phosphoribosylamino)uracil. 2,5-Diamino-6-(5-phospho-D-ribosylamino)pyrimidin-4(3H)-one + H2O <=> 5-Amino-6-(5'-phosphoribosylamino)uracil + Ammonia (R03459, EC 3.5.4.26). Catalysed by diaminohydroxyphosphoribosylaminopyrimidine deaminase / 5-amino-6-(5-phosphoribosylamino)uracil reductase: ribD_2 (IMCC3135_22970).
Step 3: 5-Amino-6-(5'-phosphoribosylamino)uracil => 5-Amino-6-(5'-phospho-D-ribitylamino)uracil. 5-Amino-6-(5'-phospho-D-ribitylamino)uracil + NADP+ <=> 5-Amino-6-(5'-phosphoribosylamino)uracil + NADPH + H+ (R03458, EC 1.1.1.193). Catalysed by diaminohydroxyphosphoribosylaminopyrimidine deaminase / 5-amino-6-(5-phosphoribosylamino)uracil reductase: ribD_2.
Step 4: 5-Amino-6-(5'-phospho-D-ribitylamino)uracil => 5-Amino-6-(1-D-ribitylamino)uracil. 5-Amino-6-(5'-phospho-D-ribitylamino)uracil + H2O <=> 5-Amino-6-(1-D-ribitylamino)uracil + Orthophosphate (R07280, EC 3.1.3.104). Catalysed by FMN hydrolase / 5-amino-6-(5-phospho-D-ribitylamino)uracil phosphatase: yigB (IMCC3135_11355).
Step 5: New starting compound: D-Ribulose 5-phosphate => L-3,4-Dihydroxybutan-2-one 4-phosphate. D-Ribulose 5-phosphate <=> L-3,4-Dihydroxybutan-2-one 4-phosphate + Formate (R07281, EC 4.1.99.12). Catalysed by 3,4-dihydroxy 2-butanone 4-phosphate synthase / GTP cyclohydrolase II: ribBA.
Step 6: 5-Amino-6-(1-D-ribitylamino)uracil + L-3,4-Dihydroxybutan-2-one 4-phosphate => 6,7-Dimethyl-8-(D-ribityl)lumazine. 5-Amino-6-(1-D-ribitylamino)uracil + L-3,4-Dihydroxybutan-2-one 4-phosphate <=> 6,7-Dimethyl-8-(D-ribityl)lumazine + 2 H2O + Orthophosphate (R04457, EC 2.5.1.78). Catalysed by 6,7-dimethyl-8-ribityllumazine synthase: ribH (IMCC3135_22985).
Step 7: 6,7-Dimethyl-8-(D-ribityl)lumazine => Riboflavin. 2 6,7-Dimethyl-8-(D-ribityl)lumazine <=> Riboflavin + 5-Amino-6-(1-D-ribitylamino)uracil (R00066, EC 2.5.1.9). Catalysed by riboflavin synthase: ribE (IMCC3135_22975).
Step 8: Riboflavin => FMN. ATP + Riboflavin <=> ADP + FMN (R00549, EC 2.7.1.26). Catalysed by riboflavin kinase / FMN adenylyltransferase: ribF (IMCC3135_01645).
Step 9: FMN => FAD. ATP + FMN <=> Diphosphate + FAD (R00161, EC 2.7.7.2). Catalysed by riboflavin kinase / FMN adenylyltransferase: ribF.

Further reactions:
- FMN => Riboflavin. FMN + H2O <=> Riboflavin + Orthophosphate (R00548, EC 3.1.3.102). Catalysed by FMN hydrolase / 5-amino-6-(5-phospho-D-ribitylamino)uracil phosphatase: yigB.
- FMN => Reduced FMN. Reduced FMN + NAD+ <=> FMN + NADH + H+ (R05705, EC 1.5.1.36, 1.5.1.42). Catalysed by 4-hydroxyphenylacetate 3-hydroxylase, reductase component: IMCC3135_13305; sulfoquinovose monooxygenase component: ntaB (IMCC3135_12555).
- Dimethylallyl phosphate + Reduced FMN => Prenylated FMNH2. Dimethylallyl phosphate + Reduced FMN <=> Prenylated FMNH2 + Orthophosphate (R11225, EC 2.5.1.129). Catalysed by flavin prenyltransferase: ubiX (IMCC3135_11600).
- Riboflavin => Reduced riboflavin. Reduced riboflavin + NAD+ <=> Riboflavin + NADH + H+ (R09750, EC 1.5.1.36). Catalysed by 4-hydroxyphenylacetate 3-hydroxylase, reductase component: IMCC3135_13305.
- FAD => FADH2. FADH2 + NAD+ <=> FAD + NADH + H+ (R09748, EC 1.5.1.36). Catalysed by 4-hydroxyphenylacetate 3-hydroxylase, reductase component: IMCC3135_13305.

This pathway is Riboflavin metabolism - Granulosicoccus antarcticus.
KEGG pathway gai00740
Class: Metabolism > Metabolism of cofactors and vitamins

Modules complete in this genome:
- Riboflavin biosynthesis, plants and bacteria, GTP => riboflavin/FMN/FAD (M00125)
